Carbohydrate-active enzymes of one genome, by CAZy family (locus or protein name [GenBank protein]).
Glycoside Hydrolases (GH) in 34 proteins; GlycosylTransferases (GT) in 45 proteins; Carbohydrate Esterases (CE) in 4 proteins; Carbohydrate-Binding Modules (CBM) in 7 proteins

GH3
  AAIK43_14900 (NagZ) [XAN19285.1]
GH13
  AAIK43_09340 (TreY) [XAN18224.1]
  AAIK43_09310 [XAN18218.1]
  AAIK43_09315 (TreS) [XAN18219.1]
GH15
  AAIK43_10535 [XAN18452.1]
GH19
  AAIK43_04025 [XAN17206.1]
GH23
  AAIK43_16600 [XAN19615.1]
  AAIK43_25735 [XAN14767.1]
  AAIK43_09140 [XAN18186.1]
  AAIK43_19820 [XAN13650.1]
  AAIK43_23605 [XAN14356.1]
  AAIK43_30440 [XAN15663.1]
  AAIK43_15680 [XAN19438.1]
GH23+CBM50+CBM50
  AAIK43_31145 [XAN15796.1]
GH31
  AAIK43_31730 [XAN15898.1]
GH73
  AAIK43_07085 (FlgJ) [XAN17789.1]
GH77
  AAIK43_09335 (MalQ) [XAN18223.1]
GH102
  AAIK43_28955 [XAN15377.1]
GH103
  AAIK43_14480 [XAN19202.1]
  AAIK43_01695 (MltB) [XAN16766.1]
  AAIK43_01535 [XAN19961.1]
GHnc
  AAIK43_15230 [XAN19350.1]
  AAIK43_11690 [XAN18676.1]
  AAIK43_19020 [XAN13498.1]
  AAIK43_29665 [XAN15512.1]
  AAIK43_33155 [XAN16164.1]
  AAIK43_25395 [XAN14702.1]
  AAIK43_07480 (MltG) [XAN17867.1]
GT2
  AAIK43_31215 [XAN15809.1]
  AAIK43_26005 (fragment) [XAN14818.1]
  AAIK43_25955 [XAN14808.1]
  AAIK43_09820 [XAN18314.1]
  AAIK43_26025 (fragment) [XAN14822.1]
  AAIK43_15490 [XAN19400.1]
  AAIK43_11195 [XAN18581.1]
  AAIK43_15505 [XAN19403.1]
  AAIK43_32450 [XAN16035.1]
  AAIK43_26020 [XAN14821.1]
  AAIK43_04765 (PgaC) [XAN17348.1]
  AAIK43_03180 [XAN17044.1]
GT4
  AAIK43_09800 [XAN18310.1]
  AAIK43_22425 [XAN14127.1]
  AAIK43_28385 [XAN15272.1]
  AAIK43_22430 [XAN14128.1]
  AAIK43_22440 [XAN14130.1]
  AAIK43_03200 [XAN17048.1]
  AAIK43_28585 [XAN15308.1]
  AAIK43_15500 [XAN19402.1]
  AAIK43_03185 [XAN17045.1]
  AAIK43_15515 [XAN19405.1]
  AAIK43_25810 [XAN14782.1]
  AAIK43_22420 [XAN14126.1]
  AAIK43_03170 [XAN17042.1]
GT5
  AAIK43_09305 (GlgA) [XAN18217.1]
GT9
  AAIK43_03220 [XAN17052.1]
  AAIK43_26120 (WaaC) [XAN14841.1]
GT19
  AAIK43_07380 (LpxB) [XAN17848.1]
GT28
  AAIK43_31600 (MurG) [XAN15874.1]
GT30
  AAIK43_26115 [XAN14840.1]
GT51
  AAIK43_26350 [XAN14884.1]
  AAIK43_04745 [XAN17344.1]
  AAIK43_13715 (PbpC) [XAN19058.1]
  AAIK43_30540 (MtgA) [XAN15682.1]
GT73
  AAIK43_03335 [XAN17069.1]
  AAIK43_28580 [XAN15307.1]
GT84+GH189+GH94
  AAIK43_11700 [XAN18678.1]
GT104
  AAIK43_15340 (EarP) [XAN19371.1]
GT107+GT107
  AAIK43_09785 [XAN18307.1]
GT119
  AAIK43_25460 (RodA) [XAN14714.1]
  AAIK43_31595 (FtsW) [XAN15873.1]
GT121
  AAIK43_33710 [XAN16271.1]
  AAIK43_26135 [XAN14844.1]
GTnc
  AAIK43_15495 [XAN19401.1]
CE4
  AAIK43_27855 [XAN19904.1]
  AAIK43_01335 (PuuE) [XAN16699.1]
CE4+GH153
  AAIK43_04770 (PgaB) [XAN17349.1]
CE11
  AAIK43_31630 (LpxC) [XAN15880.1]
CBM48+GH13
  AAIK43_09320 (GlgB) [XAN18220.1]
  AAIK43_09330 (TreZ) [XAN18222.1]
  AAIK43_09325 (GlgX) [XAN18221.1]
CBM50
  AAIK43_20435 [XAN19851.1]
  AAIK43_23215 (LysM) [XAN14280.1]
  AAIK43_10325 [XAN18411.1]

Together, these records describe Achromobacter denitrificans BP1.